N-acetylneuraminate metabolism in Nonlabens tegetincola

Class: Amino-sugar metabolism. Proteins placed by automatic annotation (unreviewed entries).

Member: N-acylneuraminate cytidylyltransferase (EC 2.7.7.43). Genes: JCM19294_1978 (A0A090Q0A9)
  an N-acylneuraminate + CTP = a CMP-N-acyl-beta-neuraminate + diphosphate [RHEA:11344]
